A KEGG organism pathway
Organism: Akanthomyces muscarius (Eukaryotes > Fungi > Ascomycetes > Sordariomycetes)
Derived from the reference map by orthology, which does not show that the pathway is active here.

[Reactions]
* Cyanamide => Urea. Urea <=> Cyanamide + H2O (R00778, EC 4.2.1.69). Catalysed by cyanamide hydratase: LMH87_000124.
* Urea => CO2. Urea + H2O <=> CO2 + 2 Ammonia (R00131, EC 3.5.1.5). Catalysed by urease: LMH87_006064, LMH87_006510.
* Urea => Urea-1-carboxylate. ATP + Urea + HCO3- <=> ADP + Orthophosphate + Urea-1-carboxylate (R00774, EC 6.3.4.6). Catalysed by urea/guanidine carboxylase: LMH87_004868.
* Urea => HCO3-. Urea + 2 H2O <=> HCO3- + 2 Ammonia (R13420, EC 3.5.1.5). Catalysed by urease: LMH87_006064, LMH87_006510.
* ATP + Guanidine + HCO3- <=> ADP + Orthophosphate + Carboxyguanidine (R13626, EC 6.3.4.26). Catalysed by urea/guanidine carboxylase: LMH87_004868.

The pathway described above: Atrazine degradation - Akanthomyces muscarius
KEGG pathway amus00791
Class: Metabolism > Xenobiotics biodegradation and metabolism
